RNA processing > pre-mRNA splicing > U6-associated LSm accessory ribonucleoprotein complex > component LSm8
Lotus japonicus, MapMan bin assignment (PLAZA 5.0)

Identifier: 16.2.3.8
Parent bin: RNA processing > pre-mRNA splicing > U6-associated LSm accessory ribonucleoprotein complex

Genes assigned to this bin (2):
- Lj5g0003197
- Lj5g0002103
